L-phenylalanine degradation in Rudanella paleaurantiibacter

Class: Amino-acid degradation. Proteins placed by automatic annotation (unreviewed entries).

Other members. Genes: fahA (F5984_11195, A0A7J5U0R8)
